# TNF,TNFR,FADD,TRADD,RIPK1,TRAF6 Complex

Organism: Mus musculus

## Regulation
TNF,TNFR,FADD,TRADD,RIPK1,TRAF6 Complex activates (+) CHUK,MAP3K14,MAP3K1 Complex

## Subunits
Tumor necrosis factor receptor superfamily member 1A (Tnfrsf1a, UniProt P25118). Receptor for TNFSF2/TNF-alpha and homotrimeric TNFSF1/lymphotoxin-alpha. The adapter molecule FADD recruits caspase-8 to the activated receptor. The resulting death-inducing signaling complex (DISC) performs caspase-8 proteolytic activation which initiates the subsequent cascade of caspases (aspartate-specific cysteine proteases) mediating apoptosis (By similarity).
Tumor necrosis factor receptor superfamily member 1B (Tnfrsf1b, UniProt P97893). Receptor with high affinity for TNFSF2/TNF-alpha and approximately 5-fold lower affinity for homotrimeric TNFSF1/lymphotoxin-alpha. The TRAF1/TRAF2 complex recruits the apoptotic suppressors BIRC2 and BIRC3 to TNFRSF1B/TNFR2 (By similarity).
FAS-associated death domain protein (Fadd, UniProt Q61082). Apoptotic adaptor molecule that recruits caspase-8 or caspase-10 to the activated Fas (CD95) or TNFR-1 receptors. The resulting aggregate called the death-inducing signaling complex (DISC) performs caspase-8 proteolytic activation. Active caspase-8 initiates the subsequent cascade of caspases mediating apoptosis (By similarity). Involved in interferon-mediated antiviral immune response, playing a role in the positive regulation of interferon signaling (By similarity).
Tumor necrosis factor receptor type 1-associated DEATH domain protein (Tradd, UniProt Q3U0V2). Adapter molecule for TNFRSF1A/TNFR1 that specifically associates with the cytoplasmic domain of activated TNFRSF1A/TNFR1 mediating its interaction with FADD. Overexpression of TRADD leads to two major TNF-induced responses, apoptosis and activation of NF-kappa-B (By similarity). The nuclear form acts as a tumor suppressor by preventing ubiquitination and degradation of isoform p19ARF/ARF of CDKN2A by TRIP12: acts by interacting with TRIP12, leading to disrupt interaction between TRIP12 and isoform p19ARF/ARF of CDKN2A.
Receptor-interacting serine/threonine-protein kinase 1 (Ripk1, UniProt Q8CD90), EC 2.7.11.1. Serine-threonine kinase which transduces inflammatory and cell-death signals (programmed necrosis) following death receptors ligation, activation of pathogen recognition receptors (PRRs), and DNA damage. Upon activation of TNFR1 by the TNF-alpha family cytokines, TRADD and TRAF2 are recruited to the receptor. Phosphorylates DAB2IP at 'Ser-728' in a TNF-alpha-dependent manner, and thereby activates the MAP3K5-JNK apoptotic cascade. Ubiquitination by TRAF2 via 'Lys-63'-link chains acts as a critical enhancer of communication with downstream signal transducers in the mitogen-activated protein kinase pathway and the NF-kappa-B pathway, which in turn mediate downstream events including the activation of genes encoding inflammatory molecules. Polyubiquitinated protein binds to IKBKG/NEMO, the regulatory subunit of the IKK complex, a critical event for NF-kappa-B activation. Interaction with other cellular RHIM-containing adapters initiates gene activation and cell death. RIPK1 and RIPK3 association, in particular, forms a necrosis-inducing complex (By similarity). Interacts with ARHGEF2 (By similarity).
TNF receptor-associated factor 6 (Traf6, UniProt Q8BLV2), EC 2.3.2.27. E3 ubiquitin ligase that, together with UBE2N and UBE2V1, mediates the synthesis of 'Lys-63'-linked-polyubiquitin chains conjugated to proteins, such as IKBKG, IRAK1, AKT1 and AKT2. Also mediates ubiquitination of free/unanchored polyubiquitin chain that leads to MAP3K7 activation (By similarity). Leads to the activation of NF-kappa-B and JUN. May be essential for the formation of functional osteoclasts. Seems to also play a role in dendritic cells (DCs) maturation and/or activation. Represses c-Myb-mediated transactivation, in B-lymphocytes. Adapter protein that seems to play a role in signal transduction initiated via TNF receptor, IL-1 receptor and IL-17 receptor. Regulates osteoclast differentiation by mediating the activation of adapter protein complex 1 (AP-1) and NF-kappa-B, in response to RANK-L stimulation. Together with MAP3K8, mediates CD40 signals that activate ERK in B-cells and macrophages, and thus may play a role in the regulation of immunoglobulin production.
Tumor necrosis factor (Tnf, UniProt Q91VF3). Cytokine that binds to TNFRSF1A/TNFR1 and TNFRSF1B/TNFBR. It is mainly secreted by macrophages and can induce cell death of certain tumor cell lines. It is potent pyrogen causing fever by direct action or by stimulation of interleukin-1 secretion and is implicated in the induction of cachexia, Under certain conditions it can stimulate cell proliferation and induce cell differentiation.